Chromatin organisation > post-translational histone modification > histone lysine methylation > AOD group histone demethylase activities > lysine-specific demethylase (LDL3)
Hordeum vulgare, MapMan bin assignment (PLAZA 5.0)

Identifier: 12.3.3.7.2
Parent bin: Chromatin organisation > post-translational histone modification > histone lysine methylation > AOD group histone demethylase activities

Genes assigned to this bin (1):
- Horvu_MOREX_6H01G597000
